Organism: Frateuria aurantia DSM 6220. Proteins placed by automatic annotation (unreviewed entries).

Other members. Genes: Fraau_0755 (H8KZC3), Fraau_3212 (H8L1C6)

Pathway: hopanoid biosynthesis (secondary metabolite biosynthesis) in Frateuria aurantia DSM 6220.
